# Taurine and hypotaurine metabolism - Henningerozyma blattae
KEGG pathway tbl00430
Organism: Henningerozyma blattae (Eukaryotes > Fungi > Ascomycetes > Saccharomycetes)
Derived from the reference map by orthology, which does not show that the pathway is active here.
Class: Metabolism > Metabolism of other amino acids

## Reactions
- L-Glutamate => 2-Oxoglutarate. L-Glutamate + NAD+ + H2O <=> 2-Oxoglutarate + Ammonia + NADH + H+ (R00243, EC 1.4.1.2). Catalysed by glutamate dehydrogenase: TBLA0B00760 (TBLA_0B00760).
- Taurine => 5-L-Glutamyl-taurine. (5-L-Glutamyl)-peptide + Taurine <=> Peptide + 5-L-Glutamyl-taurine (R01687, EC 2.3.2.2). Catalysed by gamma-glutamyltranspeptidase / glutathione hydrolase: TBLA0A09830 (TBLA_0A09830).
